# Cellular respiration > pyruvate oxidation > mitochondrial pyruvate dehydrogenase complex > component E1 heterodimer > subunit alpha

Organism: Ceratophyllum demersum
Source: MapMan bin assignment (PLAZA 5.0)

Genes assigned to this bin (2):
- CDE10G0394
- CDE10G1252

Identifier: 2.2.1.1.1
Parent bin: Cellular respiration > pyruvate oxidation > mitochondrial pyruvate dehydrogenase complex > component E1 heterodimer
